Organism: Lophium mytilinum. Proteins placed by automatic annotation (unreviewed entries).

Member: enoyl-CoA hydratase 2 (EC 4.2.1.119); (3R)-hydroxyacyl-CoA dehydrogenase (EC 1.1.1.n12). Genes: BU16DRAFT_519628 (A0A6A6QBA4)
  a (3R)-3-hydroxyacyl-CoA = a (2E)-enoyl-CoA + H2O [RHEA:26526]
  a (3R)-3-hydroxyacyl-CoA + NAD(+) = a 3-oxoacyl-CoA + NADH + H(+) [RHEA:32711]
Other members. Genes: BU16DRAFT_528773 (A0A6A6QP43)

Pathway: fatty acid beta-oxidation (lipid metabolism) in Lophium mytilinum.
